# Arachidonic acid metabolism - Kwoniella europaea
KEGG pathway ker00590
Organism: Kwoniella europaea (Eukaryotes > Fungi > Basidiomycetes > Tremellomycetes)
Genes are placed on KEGG's reference pathway by orthology. The organism may not use every step.
Class: Metabolism > Lipid metabolism

## Reactions
Leukotriene A4 => Leukotriene B4. Leukotriene A4 + H2O <=> Leukotriene B4 (R03057, EC 3.3.2.6). Catalysed by leukotriene-A4 hydrolase: V865_000430 (91099234).
Leukotriene C4 => Leukotriene D4. Leukotriene C4 + H2O <=> Leukotriene D4 + L-Glutamate (R09875, EC 3.4.19.14). Catalysed by gamma-glutamyltranspeptidase / glutathione hydrolase / leukotriene-C4 hydrolase: V865_006066 (91104867).
